Glyoxylate and dicarboxylate metabolism in Tetragenococcus halophilus NBRC 12172
Subsystem of EMBL GEMs Tetragenococcus halophilus NBRC 12172, a genome-scale metabolic model of Tetragenococcus halophilus NBRC 12172. It holds 3 reactions and 2 genes.
The model file names no subsystems; reactions are grouped by the subsystem or pathway that their identifiers have in BiGG, VMH, KEGG or MetaCyc, so a group may be only a fragment of its pathway.

1. Glycolate oxidase, EC 1.1.3.15
   Glycolate + O2 => Glyoxylate + Hydrogen peroxide  (cytosol)
   Genes: WP_014124574.1

2. Serine-glyoxilate aminotransferase, EC 2.6.1.45
   Glyoxylate + L-Serine <=> Glycine + Hydroxypyruvate  (cytosol)

3. Glycine oxidase, EC 1.4.3.19, 1.4.3.3
   Glycine + H2O + O2 => Glyoxylate + Hydrogen peroxide + Ammonium  (cytosol)
   Genes: WP_014125233.1